A KEGG organism pathway
Organism: Ricinus communis (castor bean) (Eukaryotes > Plants > Eudicots > Spurge family)
The steps and any description are KEGG's general ones. This genome's genes are matched to them by orthology.

[Reaction sequence 1]
1. Nitrate => Nitrite. Nitrite + NAD+ + H2O <=> Nitrate + NADH + H+ (R00794, EC 1.7.1.1, 1.7.1.2). Catalysed by nitrate reductase (NAD(P)H): 8274143. Alternatively: Nitrite + NADP+ + H2O <=> Nitrate + NADPH + H+ (R00796, EC 1.7.1.2, 1.7.1.3). Catalysed by nitrate reductase (NAD(P)H): 8274143.
2. Nitrite => Ammonia. Ammonia + 2 H2O + 6 Oxidized ferredoxin <=> Nitrite + 6 Reduced ferredoxin + 6 H+ (R00790, EC 1.7.7.1). Catalysed by ferredoxin-nitrite reductase: 8275300.

[Further reactions]
- Ammonia => L-Glutamine. ATP + L-Glutamate + Ammonia <=> ADP + Orthophosphate + L-Glutamine (R00253, EC 6.3.1.2). Catalysed by glutamine synthetase: 8261490, 8281440.
- L-Glutamine => L-Glutamate. 2 L-Glutamate + 2 Oxidized ferredoxin <=> L-Glutamine + 2-Oxoglutarate + 2 Reduced ferredoxin + 2 H+ (R00021, EC 1.4.7.1). Catalysed by glutamate synthase (ferredoxin): 8270489.
- L-Glutamate <=> Ammonia. L-Glutamate + NAD+ + H2O <=> 2-Oxoglutarate + Ammonia + NADH + H+ (R00243, EC 1.4.1.3). Catalysed by glutamate dehydrogenase (NAD(P)+): 8276507, 8283231, 8289684.
- L-Glutamate <=> Ammonia. L-Glutamate + NADP+ + H2O <=> 2-Oxoglutarate + Ammonia + NADPH + H+ (R00248, EC 1.4.1.3, 1.4.1.4). Catalysed by glutamate dehydrogenase (NAD(P)+): 8276507, 8283231, 8289684; glutamate dehydrogenase (NADP+): 8281566.
- L-Glutamine => L-Glutamate. 2 L-Glutamate + NAD+ <=> L-Glutamine + 2-Oxoglutarate + NADH + H+ (R00093, EC 1.4.1.14). Catalysed by glutamate synthase (NADH): 8274353.
- CO2 => HCO3-. HCO3- + H+ <=> CO2 + H2O (R10092, EC 4.2.1.1). Catalysed by carbonic anhydrase: 8266864, 8268407, 8282602, 8289008, 8289793; carbonic anhydrase: 8264853, 8264854, 8264855, 8267173, 8268652, 8268655, 8268660, 8283974.
- HCO3- + Cyanate => Carbamate. Cyanate + H+ + HCO3- <=> CO2 + Carbamate (R03546, EC 4.2.1.104). Catalysed by cyanate lyase: 8281247.
- Formamide => Ammonia + Formate. Formamide + H2O <=> Formate + Ammonia (R00524, EC 3.5.1.49). Catalysed by formamidase: 8283349.
- Nitrile => Ammonia. Nitrile + 2 H2O <=> Carboxylate + Ammonia (R00540, EC 3.5.5.1). Catalysed by nitrilase: 8268610.

[Other genes on the map]
- 8273477: high affinity nitrate transporter 2.5 [K02575]
- 8275206: high affinity nitrate transporter 2.4 [K02575]
- 8275207: high affinity nitrate transporter 2.6 [K02575]
- 8275209: high-affinity nitrate transporter 2.1 [K02575]
- 8284497: high affinity nitrate transporter 2.4 [K02575]
- 8289815: high affinity nitrate transporter 2.7 [K02575]

[Compounds on the reference map, across all species]
Oxygen; CO2; Ammonia; L-Glutamate; Formate; L-Glutamine; Nitrite; Carbamoyl phosphate; Hydroxylamine; Nitrate; HCO3-; Formamide; Nitric oxide; Nitrogen; Nitrile; Nitrous oxide; Cyanate; Carbamate; Hydrazine; Nitroalkane

The pathway described above: Nitrogen metabolism - Ricinus communis (castor bean)
KEGG pathway rcu00910
Class: Metabolism > Energy metabolism

The biological process of the nitrogen cycle is a complex interplay among different microorganisms catalyzing different reactions, where nitrogen is found in various oxidation states ranging from +5 in nitrate to -3 in ammonia. The core nitrogen cycle involves four reduction pathways and two oxidation pathways. Nitrogen fixation is the process of reducing atmospheric molecular nitrogen to ammonia, a biologically useful reduced form incorporated into amino acids and other vital compounds. The ability of fixing atmospheric nitrogen by the nitrogenase enzyme complex is present in restricted prokaryotes (diazotrophs). The other reduction pathways are assimilatory nitrate reduction and dissimilatory nitrate reduction both for conversion to ammonia, and denitrification. Denitrification is a respiration in which nitrate or nitrite is reduced as a terminal electron acceptor under low oxygen or anoxic conditions, producing gaseous nitrogen compounds (N2, NO and N2O) to the atmosphere. The two oxidation pathways are nitrification and anaerobic ammonium oxidation (anammox). Nitrification is the oxidation of ammonia (NH3) with oxygen into nitrite followed by the oxidation of nitrite into nitrate. The first step is performed by ammonia-oxidizing microorganisms (e.g., Nitrosomonas and Nitrosococcus) and the second step by nitrite-oxidizing microorganisms (e.g., Nitrobacter). Anammox is a biochemical process of oxidizing ammonium (NH4+) into dinitrogen gas (N2) using nitrite as an electron acceptor. It occurs in the anammoxosome, a membrane bound compartment inside the cytoplasm, of anammox bacteria (e.g., Planctomycetes).

[Modules complete in this genome]
- Assimilatory nitrate reduction, nitrate => ammonia (M00531)

[Related pathways]
- Arginine biosynthesis; Alanine, aspartate and glutamate metabolism; Cyanoamino acid metabolism; Glyoxylate and dicarboxylate metabolism
